Pathway: Selenocompound metabolism - Streptomyces nitrosporeus
KEGG pathway snk00450
Organism: Streptomyces nitrosporeus (Prokaryotes > Bacteria > Actinomycetota > Streptomyces)
Genes are placed on KEGG's reference pathway by orthology. The organism may not use every step.
Class: Metabolism > Metabolism of other amino acids

[Reactions]
- L-Selenocysteine => L-Alanine + Hydrogen selenide. L-Selenocysteine + Reduced acceptor <=> Hydrogen selenide + L-Alanine + Acceptor (R03599, EC 4.4.1.16). Catalysed by cysteine desulfurase / selenocysteine lyase: CP967_26550.
- Selenate => Adenylyl selenate. ATP + Selenate <=> Diphosphate + Adenylyl selenate (R04929, EC 2.7.7.4). Catalysed by sulfate adenylyltransferase subunit 1: CP967_29345, CP967_05405; sulfate adenylyltransferase subunit 2: cysD (CP967_29350), cysD (CP967_05400).
- Se-Methyl-L-selenocysteine => Methaneselenol. Se-Methyl-L-selenocysteine + H2O <=> Pyruvate + Ammonia + Methaneselenol (R09366, EC 4.4.1.1). Catalysed by cystathionine gamma-lyase: CP967_16830.
- L-Selenocysteine => L-Selenocystathionine. O-Phosphorylhomoserine + L-Selenocysteine <=> L-Selenocystathionine + Orthophosphate (R04944, EC 2.5.1.48). Catalysed by cystathionine gamma-synthase: CP967_12045.
- Selenohomocysteine => L-Selenomethionine. Selenohomocysteine + 5-Methyltetrahydropteroyltri-L-glutamate <=> L-Selenomethionine + Tetrahydropteroyltri-L-glutamate (R09365, EC 2.1.1.13). Catalysed by 5-methyltetrahydrofolate--homocysteine methyltransferase: metH (CP967_28130).
- L-Selenomethionine => Methaneselenol. L-Selenomethionine + H2O <=> Methaneselenol + Ammonia + 2-Oxobutanoate (R04770, EC 4.4.1.1, 4.4.1.11). Catalysed by cystathionine gamma-lyase: CP967_16830; methionine-gamma-lyase: CP967_30180.
- L-Selenomethionine => Selenomethionyl-tRNA(Met). ATP + L-Selenomethionine + tRNA(Met) <=> AMP + Diphosphate + Selenomethionyl-tRNA(Met) (R04773, EC 6.1.1.10). Catalysed by methionyl-tRNA synthetase: CP967_17525.
- L-Selenocysteine => L-Selenocystathionine. O-Succinyl-L-homoserine + L-Selenocysteine <=> L-Selenocystathionine + Succinate (R04946, EC 2.5.1.48). Catalysed by cystathionine gamma-synthase: CP967_12045.
- Selenite => Hydrogen selenide. Hydrogen selenide + 3 NADP+ + 3 H2O <=> Selenite + 3 NADPH + 5 H+ (R03596, EC 1.8.1.9). Catalysed by thioredoxin reductase (NADPH): CP967_09155, trxB (CP967_16975).
- Methylselenic acid => Methaneselenol. 2 NADPH + 2 H+ + Methylselenic acid <=> 2 NADP+ + 2 H2O + Methaneselenol (R09372, EC 1.8.1.9). Catalysed by thioredoxin reductase (NADPH): CP967_09155, trxB.
